Organism: Salvia bowleyana
Source: MapMan bin assignment (PLAZA 5.0)

Genes assigned to this bin (1):
- SalBow5G4613

MapMan bin: Protein modification > phosphorylation > CMGC protein kinase superfamily > CK-II protein kinase heterodimer > regulatory subunit beta
Identifier: 18.4.3.9.2
Parent bin: Protein modification > phosphorylation > CMGC protein kinase superfamily > CK-II protein kinase heterodimer
